Organism: Ananas comosus
Source: PineappleCyc enzyme list, placed on PMN pathways by enzyme name (computationally predicted pathway/genome database)

Reaction steps:
1. oleoyl-CoA + H2O => H+ + oleate + coenzyme A (EC 3.1.2.2)
   no enzyme is linked to this step in the database
2. oleate + dioxygen + a reduced [NADPH-hemoprotein reductase] => 18-hydroxyoleate + an oxidized [NADPH-hemoprotein reductase] + H2O (EC 1.14.14.80)
   enzyme: oleate 18-hydroxylase, encoded by Aco004159
3. 18-hydroxyoleate + NADP+ => 18-oxo-oleate + NADPH + H+ (EC 1.1.1)
   enzyme: 18-hydroxyoleate dehydrogenase, encoded by Aco015554, Aco013906, Aco023706, Aco005758
4. 18-oxo-oleate + NADP+ + H2O => α,ω-9Z-octadecenedioate + NADPH + 2 H+ (EC 1.2.1)
   no enzyme is linked to this step in the database
5. a hydroperoxy-fatty-acyl-[lipid] + oleate => 9,10-epoxystearate + a hydroxy-fatty-acyl-[lipid] (EC 1.11.2.3)
   no enzyme is linked to this step in the database
   follows step 1
6. 9,10-epoxystearate + dioxygen + a reduced [NADPH-hemoprotein reductase] => 9,10-epoxy-18-hydroxystearate + H2O + an oxidized [NADPH-hemoprotein reductase] (EC 1.14.14.80)
   no enzyme is linked to this step in the database
7. a hydroperoxy-fatty-acyl-[lipid] + 18-hydroxyoleate => 9,10-epoxy-18-hydroxystearate + a hydroxy-fatty-acyl-[lipid] (EC 1.11.2.3)
   no enzyme is linked to this step in the database
   follows step 2
8. 9,10-epoxy-18-hydroxystearate + H2O => 9,10,18-trihydroxystearate (EC 3.3.2)
   no enzyme is linked to this step in the database
   follows step 6
9. 9,10-epoxystearate + H2O => (9R,10S)-dihydroxystearate (EC 3.3.2)
   no enzyme is linked to this step in the database
   follows step 5
10. (9R,10S)-dihydroxystearate + dioxygen + a reduced [NADPH-hemoprotein reductase] => 9,10,18-trihydroxystearate + H2O + an oxidized [NADPH-hemoprotein reductase] (EC 1.14.14.80)
   no enzyme is linked to this step in the database
11. palmitoyl-CoA + H2O => H+ + palmitate + coenzyme A (EC 3.1.2.2)
   enzyme: palmitoyl-CoA thioesterase, encoded by Aco012026, Aco011337, Aco011373
12. palmitate + dioxygen + a reduced [NADPH-hemoprotein reductase] => 16-hydroxypalmitate + an oxidized [NADPH-hemoprotein reductase] + H2O (EC 1.14.14.80)
   no enzyme is linked to this step in the database
13. 16-hydroxypalmitate + NADP+ => H+ + 16-oxo-palmitate + NADPH (EC 1.1.1)
   enzyme: 16-hydroxypalmitate dehydrogenase, encoded by Aco015554, Aco013906, Aco023706, Aco005758
14. 16-oxo-palmitate + NADP+ + H2O => 2 H+ + hexadecanedioate + NADPH (EC 1.2.1)
   no enzyme is linked to this step in the database
15. 16-hydroxypalmitate + coenzyme A + ATP => 16-hydroxypalmitoyl-CoA + diphosphate + AMP (EC 6.2.1.3)
   no enzyme is linked to this step in the database
   follows step 12
16. 16-hydroxypalmitoyl-CoA + NADPH + dioxygen + H+ => 10,16-dihydroxypalmitoyl-CoA + NADP+ + H2O (EC 1.14.13)
   no enzyme is linked to this step in the database

Genes (8): Aco004159, Aco015554, Aco013906, Aco023706, Aco005758, Aco012026, Aco011337, Aco011373

Pathway name: cutin biosynthesis

Identifier: PWY-321
Synonyms: cutin monomer biosynthesis
Pathway class: Epidermal Structures; Fatty Acid and Lipid Biosynthesis
Evidence in the reference record: experimental
References: PMID 18440267, 11493698, 17868380, 16404574

Summary (from the reference record of this pathway):
Above-ground epidermal surfaces of vascular plants are covered by a lipophilic layer known as the cuticle. The cuticle functions as a barrier to control the movement of gas, water and solute, as well as plant pathogens. Plant cuticles are composed of cutin and cuticular wax. Cutin is a polymer comprised of cutin monomers that are attached to each other by an ester linkage. Cutin monomers include C16 and C18 fatty acids and their derivatives, and glycerol. Among the fatty acid derivatives, ω-hydroxy-, polyhydroxy-, and epoxy-fatty acids are typical cutin monomers. α,ω-dicarboxylic acids are signatures of suberin (see suberin monomers biosynthesis), and are generally found in trace level in cutin. However, they count for more than 50% of cutin monomers in Arabidopsis. Among the enzymes characterized for the pathway, the Arabidopsis CYP86A8 and CYP94C1 both catalyze ω:-hydroxylation of fatty acids. However they displayed distinct substrate specificities. While, CYP86A8 was capable hydroxylate palmitate and stearate, but not expoxy fatty acids[PMID 11493698], CYP94C1 more effectively metabolized the latter[PMID 17868380]. A CYP P450 activity detected in soybean also had preference towards fatty acid epoxides.
